A KEGG organism pathway
Organism: Blastococcus saxobsidens (Prokaryotes > Bacteria > Actinomycetota > Blastococcus)
Derived from the reference map by orthology, which does not show that the pathway is active here.

[Genes]
  mfd (BLASA_0779): Transcription-repair-coupling factor [K03723; EC 5.6.2.4]
  uvrA (BLASA_3244): UvrABC system protein A (UvrA protein) (Excinuclease ABC subunit A)(Excinuclease ATPase subunit) [K03701]
  uvrB (BLASA_3254): UvrABC system protein B [K03702]
  uvrC (BLASA_3242): Excinuclease, UvrABC system protein C [K03703]
  BLASA_0021: putative DNA helicase [K03657; EC 5.6.2.4]
  uvrD (BLASA_4049): DNA/RNA helicase, superfamily I [K03657; EC 5.6.2.4]
  uvrD2 (BLASA_4066): DNA/RNA helicase, superfamily I [K03657; EC 5.6.2.4]
  pcrA (BLASA_4225): ATP-dependent DNA helicase pcrA [K03657; EC 5.6.2.4]
  polA (BLASA_2296): DNA polymerase I [K02335; EC 2.7.7.7]
  ligA2 (BLASA_3865): DNA ligase [K01972; EC 6.5.1.2]
  BLASA_0639: Putative DNA helicase, superfamily II [K10843; EC 5.6.2.4]

Name of this pathway: Nucleotide excision repair - Blastococcus saxobsidens
KEGG pathway bsd03420
Class: Genetic Information Processing > Replication and repair
